7-cyano-7-deazaguanine biosynthesis in Runella aurantiaca

Class: Purine metabolism. Proteins placed by automatic annotation (unreviewed entries).

Member: 6-carboxytetrahydropterin synthase (EC 4.1.2.50). Genes: DVG78_07700 (A0A369IH55), DVG78_01430 (A0A369IHT5)
  7,8-dihydroneopterin 3'-triphosphate + H2O = 6-carboxy-5,6,7,8-tetrahydropterin + triphosphate + acetaldehyde + 2 H(+) [RHEA:27966]
Member: 7-carboxy-7-deazaguanine synthase (EC 4.3.99.3). Genes: queE (DVG78_25280, A0A369HZZ4)
  6-carboxy-5,6,7,8-tetrahydropterin + H(+) = 7-carboxy-7-carbaguanine + NH4(+) [RHEA:27974]
